Organism: Orrella dioscoreae, genome GCF_900089455.2 (Betaproteobacteria); 4 of 4 orthologous groups of one pathway present.

- SerA, Phosphoglycerate dehydrogenase (COG0111; EC 1.1.1.95): ODI_RS00940 (WP_067755032.1, 318 aa), ODI_RS01710 (WP_067756008.1, 312 aa), ODI_RS02750 (WP_067756519.1, 399 aa), ODI_RS03335 (WP_231968183.1, 322 aa), ODI_RS04505 (WP_067752764.1, 309 aa), ODI_RS08340 (WP_067755101.1, 334 aa), ODI_RS09130 (WP_067752924.1, 318 aa), ODI_RS15595 (WP_067753676.1, 324 aa), ODI_RS15780 (WP_067753750.1, 337 aa), ODI_RS17625 (WP_067748826.1, 346 aa), ODI_RS18320 (WP_067749781.1, 306 aa), ODI_RS19970 (WP_067754044.1, 351 aa)
  (2R)-3-phosphoglycerate + NAD(+) = 3-phosphooxypyruvate + NADH + H(+)
- SerC, Phosphoserine aminotransferase (COG1932; EC 2.6.1.52): ODI_RS07695 (WP_067759651.1, 380 aa)
  (1) O-phospho-L-serine + 2-oxoglutarate = 3-phosphooxypyruvate + L-glutamate. (2) 4-(phosphooxy)-L-threonine + 2-oxoglutarate = (R)-3-hydroxy-2-oxo-4-phosphooxybutanoate + L-glutamate
- SerB, Phosphoserine phosphatase (COG0560; EC 3.1.3.3): ODI_RS05225 (WP_067755310.1, 234 aa), ODI_RS06950 (WP_067759014.1, 285 aa), ODI_RS10505 (WP_067751046.1, 281 aa)
  (1) O-phospho-L-serine + H2O = L-serine + phosphate. (2) O-phospho-D-serine + H2O = D-serine + phosphate
- GlyA, Glycine/serine hydroxymethyltransferase (COG0112; EC 2.1.2.1): ODI_RS03570 (WP_067749605.1, 414 aa)
  (6R)-5,10-methylene-5,6,7,8-tetrahydrofolate + glycine + H2O = (6S)-5,6,7,8-tetrahydrofolate + L-serine

Pathway or system: Serine biosynthesis.
